Tryptophan metabolism - Serratia quinivorans
KEGG pathway squ00380
Organism: Serratia quinivorans (Prokaryotes > Bacteria > Enterobacteria > Serratia)
Genes are placed on KEGG's reference pathway by orthology. The organism may not use every step.
Only part of this genome's gene assignments is listed here.
Class: Metabolism > Amino acid metabolism

Reactions:
L-Tryptophan => L-Formylkynurenine. L-Tryptophan + Oxygen <=> L-Formylkynurenine (R00678, EC 1.13.11.11). Catalysed by tryptophan 2,3-dioxygenase: kynA (E4343_00905).
L-Formylkynurenine => L-Kynurenine. L-Formylkynurenine + H2O <=> Formate + L-Kynurenine (R01959, EC 3.5.1.9). Catalysed by arylformamidase: E4343_00570, E4343_04360.
3-Hydroxyanthranilate => Cinnavalininate. 2 3-Hydroxyanthranilate + 4 Oxygen <=> Cinnavalininate + 2 Superoxide + 2 Hydrogen peroxide + 2 H+ (R02670, EC 1.11.1.21, 1.11.1.6). Catalysed by catalase: E4343_24375; catalase-peroxidase: katG (E4343_00045).
Indolepyruvate => Indole-3-acetaldehyde. Indolepyruvate <=> Indole-3-acetaldehyde + CO2 (R01974, EC 4.1.1.74). Catalysed by indolepyruvate decarboxylase: E4343_23680.
(Indol-3-yl)acetamide => Indole-3-acetate. (Indol-3-yl)acetamide + H2O <=> Indole-3-acetate + Ammonia (R03096, EC 3.5.1.4). Catalysed by amidase: E4343_17200.
Formylanthranilate => Anthranilate. Formylanthranilate + H2O <=> Formate + Anthranilate (R00988, EC 3.5.1.9). Catalysed by arylformamidase: E4343_00570, E4343_04360.
2-Oxoadipate => Glutaryl-CoA. 2-Oxoadipate + CoA + NAD+ <=> Glutaryl-CoA + CO2 + NADH + H+ (R01933, EC 1.2.1.-). Catalysed by dihydrolipoyl dehydrogenase: E4343_16920, lpdA (E4343_20330); 2-oxoglutarate dehydrogenase E2 component (dihydrolipoamide succinyltransferase): odhB (E4343_09920).
Crotonoyl-CoA => (S)-3-Hydroxybutanoyl-CoA. (S)-3-Hydroxybutanoyl-CoA <=> Crotonoyl-CoA + H2O (R03026, EC 4.2.1.17). Catalysed by enoyl-CoA hydratase: E4343_00635; 3-hydroxyacyl-CoA dehydrogenase / enoyl-CoA hydratase / 3-hydroxybutyryl-CoA epimerase: fadJ (E4343_23865); 3-hydroxyacyl-CoA dehydrogenase / enoyl-CoA hydratase / 3-hydroxybutyryl-CoA epimerase / enoyl-CoA isomerase: fadB (E4343_14955).
(S)-3-Hydroxybutanoyl-CoA => Acetoacetyl-CoA. (S)-3-Hydroxybutanoyl-CoA + NAD+ <=> Acetoacetyl-CoA + NADH + H+ (R01975, EC 1.1.1.35). Catalysed by 3-hydroxyacyl-CoA dehydrogenase / enoyl-CoA hydratase / 3-hydroxybutyryl-CoA epimerase: fadJ; 3-hydroxyacyl-CoA dehydrogenase / enoyl-CoA hydratase / 3-hydroxybutyryl-CoA epimerase / enoyl-CoA isomerase: fadB.
Acetoacetyl-CoA => Acetyl-CoA. 2 Acetyl-CoA <=> CoA + Acetoacetyl-CoA (R00238, EC 2.3.1.9). Catalysed by acetyl-CoA C-acetyltransferase: E4343_13690.
5-Hydroxy-N-formylkynurenine => 5-Hydroxykynurenine. 5-Hydroxy-N-formylkynurenine + H2O <=> 5-Hydroxykynurenine + Formate (R04911, EC 3.5.1.9). Catalysed by arylformamidase: E4343_00570, E4343_04360.
